EMBL GEMs Lactobacillus cacaonum DSM 21116: Amino acids and related molecules
Organism: Lactobacillus cacaonum DSM 21116
14 reactions and 13 genes.
The model file names no subsystems; reactions are grouped by the subsystem or pathway that their identifiers have in BiGG, VMH, KEGG or MetaCyc, so a group may be only a fragment of its pathway.

reaction | equation | compartment | EC | gene rule | PMID
ACODA_1: Acetylornithine deacetylase | N2-Acetyl-L-ornithine + H2O → Acetate + L Ornithine | cytosol | 3.5.1.14, 3.5.1.16 | - | -
ADPDA: N6 acetyl LL 2 6 diaminoheptanedioate amidohydrolase | H2O + N6 Acetyl LL 2 6 diaminopimelate ⇌ LL-2,6-Diaminoheptanedioate + Acetate | cytosol | - | WP_057828791.1 | -
ORNTAC_1: Ornithine transacetylase | N2-Acetyl-L-ornithine + L-Glutamate ⇌ N-Acetyl-L-glutamate + L Ornithine | cytosol | 2.3.1.35 | WP_057828570.1 | -
APATi: Tetrahydrodipicolinate acetyltransferase | Acetyl-CoA + H2O + 2,3,4,5-Tetrahydrodipicolinate → Coenzyme A + N Acetyl L 2 amino 6 oxopimelate | cytosol | 2.3.1.-, 2.3.1.89 | WP_057828790.1 | -
APTA1i: Acetyl L L diaminopimelate aminotransferase | L-Glutamate + N Acetyl L 2 amino 6 oxopimelate → 2-Oxoglutarate + N6 Acetyl LL 2 6 diaminopimelate | cytosol | - | WP_057828179.1 | -
IG3PS_1: Imidazole glycerol 3 phosphate synthase | L-Glutamine + 5-[(5-phospho-1-deoxyribulos-1-ylamino)methylideneamino]-1-(5-phosphoribosyl)imidazole-4-carboxamide → 5-Amino-1-(5-Phospho-D-ribosyl)imidazole-4-carboxamide + D-erythro-1-(Imidazol-4-yl)glycerol 3-phosphate + L-Glutamate + 2 H+ | cytosol | 2.4.2.-, 4.1.3.-, 4.3.2. | WP_057828781.1 | -
HSTPTr: Histidinol phosphate transaminase | L-Glutamate + 3-(Imidazol-4-yl)-2-oxopropyl phosphate → 2-Oxoglutarate + H+ + L-Histidinol phosphate | cytosol | 2.6.1.9 | WP_057828779.1 or WP_057828784.1 | -
IZPN_1: Imidazolonepropionase | H2O + 4-Imidazolone-5-propanoate → N-Formimidoyl-L-glutamate | cytosol | 3.5.2, 3.5.2.7 | WP_057828551.1 | -
PRAMPC_1: Phosphoribosyl AMP cyclohydrolase | H+ + H2O + 1-(5-Phosphoribosyl)-AMP → 1-(5-Phosphoribosyl)-5-[(5-phosphoribosylamino)methylideneamino]imidazole-4-carboxamide | cytosol | 3.5.4.19 | WP_057828782.1 | -
SHSL3: O succinylhomoserine lyase  methanethiol | O-Succinyl-L-homoserine + Methanethiol → H+ + L-Methionine + Succinate | cytosol | 4.2.99.9 | WP_083486944.1 | -
METSR_S2: L methionine S oxide reductase  H2O2 | Hydrogen peroxide + L-Methionine → H2O + L Methionine S oxide | cytosol | - | WP_057829239.1 | -
METSR_S1: L methionine S oxide reductase  trdrd | Reduced thioredoxin + L Methionine S oxide → H2O + L-Methionine + Oxidized thioredoxin | cytosol | 1.8.4.13, 1.8.4.14 | WP_057829239.1 | -
TRPAS1: Tryptophanase  L cysteine | L-Cysteine + H2O → H+ + Hydrogen sulfide + Ammonium + Pyruvate | cytosol | 4.4.1.1, 4.4.1.28, 4.4.1.8 | WP_057829224.1 | -
UNK5: 2 keto 4 methylthiobutyrate transamination | L-Aspartate + 2-keto-4-methylthiobutyrate → L-Methionine + Oxaloacetate | cytosol | - | WP_057829665.1 | -